DNA Double-Strand Break Repair

Organism: Bos taurus
Source: Reactome R-BTA-5693532; GO: double-strand break repair (GO:0006302)

Inferred computationally, by protein orthology, from the curated human pathway; names of forms and residue numbers follow that pathway's proteins.

Evidence (PubMed): 12897142, 20965415

Parent pathway: DNA Repair
Child pathways:
- DNA Double Strand Break Response (followed by: Nonhomologous End-Joining (NHEJ))
- Nonhomologous End-Joining (NHEJ)
- Homology Directed Repair

Members (sub-pathways included) (170): A0A3Q1LL83, A0A3Q1M137, A0A3Q1M4Y4, A0A3Q1MEU7, A0A3Q1MNS5, A0A452DJK3, ABL1, ABRAXAS1, APBB1, ATM, ATR, ATRIP, BABAM1, BABAM2, BAP1, BARD1, BAZ1B, BLM, BRCA1, BRCA2, BRCC3, BRIP1, CCNA1, CCNA2, CDK2, CHEK2, DCLRE1C, DNA2, E1B7N8, E1B896, E1B8J2, E1B975, E1BAA6, E1BDE9, E1BG06, E1BHL3, E1BL10, E1BL49, E1BM22, E1BPK0, EME2, ERCC1, ERCC4, EXO1, EYA1, EYA2, EYA3, EYA4, F1MJU1, F1N6G1, F2Z4E8, F6RZR1, FEN1, FIGNL1, FIRRM, G3MWH4, G3MXG1, G3MXG7, G3MXL0, G3MXT2, G3MYB1, G3MZR4, G3N011, G3N080, G3N0F3, G3N0L9, G3N153, G3N1G0, G3N1R5, G3N3L9, G5E6I9, G5E6T5, GEN1, H2AC12, H2AC20, H2B, H2BC13, H2BC26, H3-4, H4C3, HERC2, KAT5, KDM4A, KDM4B, KPNA2, LIG1, LIG3, LIG4, LOC107131750, MAPK8, MDC1, MRE11, NBN, NHEJ1, NSD2, PALB2, PARP1, PARP2, PAXIP1, PCNA, PIAS4, POLD1, POLD2, POLD3, POLD4, POLE, POLE2, POLE3, POLE4, POLH, POLK, POLL, POLQ, PPP4C, PPP4R2, PPP5C, PRKDC, RAD1, RAD17, RAD50, RAD51, RAD51AP1, RAD51B, RAD51C, RAD51D, RAD52, RAD9A, RAD9B, RBBP8, RFC1, RFC2, RFC3, RFC4, RFC5, RHNO1, RIF1, RMI1, RMI2, RNF168, RNF4, RNF8, RPA1, RPA2, RPA3, RPS27A, SIRT6, SLX1A, SLX4, SMARCA5, SPIDR, SUMO2, TDP1, TDP2, TOP3A, TOPBP1, TP53, TP53BP1, UBA52, UBB, UBC, UBE2I, UBE2N, UBXN1, UIMC1, WRN, XRCC1, XRCC3, XRCC4, XRCC5, XRCC6